DTDP-L-rhamnose biosynthesis in Paenacidovorax monticola

Class: Carbohydrate biosynthesis. Proteins placed by automatic annotation (unreviewed entries).

Member: dTDP-4-dehydrorhamnose reductase (EC 1.1.1.133). Genes: rfbD (H9L24_18245, A0A7H0HE86)
  dTDP-beta-L-rhamnose + NADP(+) = dTDP-4-dehydro-beta-L-rhamnose + NADPH + H(+) [RHEA:21796]
